Organism: Paraclostridium bifermentans. Proteins placed by automatic annotation (unreviewed entries).

Sub-pathway: XMP from IMP
Step 1 of 1: IMP dehydrogenase (EC 1.1.1.205). Genes: guaB (D4A35_11505, A0A1X2JEX9)
  IMP + NAD(+) + H2O = XMP + NADH + H(+) [RHEA:11708]

Pathway: XMP biosynthesis via de novo pathway (purine metabolism) in Paraclostridium bifermentans.
